# Starch and sucrose metabolism - Stenotrophomonas muris
KEGG pathway smud00500
Organism: Stenotrophomonas muris (Prokaryotes > Bacteria > other Gammaproteobacteria > Stenotrophomonas)
The steps and any description are KEGG's general ones. This genome's genes are matched to them by orthology.
Only part of this genome's gene assignments is listed here.
Class: Metabolism > Carbohydrate metabolism

## Trehalose biosynthesis, D-glucose-1P => trehalose (module M00565, partly present)
1. D-Glucose 1-phosphate => ADP-glucose. Reaction R00948.
2. ADP-glucose => Amylose. ADP-glucose + Amylose <=> ADP + Amylose (R02421, EC 2.4.1.21). Catalysed by starch synthase: glgA (ACUVWM_11740).
3. Amylose => Starch. Reaction R02110.
4. Starch => Maltodextrin. Reaction R11261.
5. Maltodextrin <=> 1-alpha-D-[(1->4)-alpha-D-Glucosyl](n-1)-alpha-D-glucopyranoside (R01824, EC 5.4.99.15). Catalysed by (1->4)-alpha-D-glucan 1-alpha-D-glucosylmutase: treY (ACUVWM_11720).
6. 1-alpha-D-[(1->4)-alpha-D-Glucosyl](n-1)-alpha-D-glucopyranoside => alpha,alpha-Trehalose. 1-alpha-D-[(1->4)-alpha-D-Glucosyl](n-1)-alpha-D-glucopyranoside + H2O <=> alpha,alpha-Trehalose + Maltodextrin (R11256, EC 3.2.1.141). Catalysed by maltooligosyltrehalose trehalohydrolase: treZ (ACUVWM_11730).
